Pyruvate metabolism - Oreochromis niloticus (Nile tilapia)
KEGG pathway onl00620
Organism: Oreochromis niloticus (Nile tilapia) (Eukaryotes > Animals > Fishes > other Teleostei)
Projected from a reference pathway through KEGG orthologs, so not all of it need apply to this organism.
Class: Metabolism > Carbohydrate metabolism

[Pyruvate oxidation, pyruvate => acetyl-CoA (module M00307, complete in this genome)]
Step 1: Pyruvate + Thiamin diphosphate => 2-(alpha-Hydroxyethyl)thiamine diphosphate. Pyruvate + Thiamin diphosphate <=> 2-(alpha-Hydroxyethyl)thiamine diphosphate + CO2 (R00014, EC 1.2.4.1). Catalysed by pyruvate dehydrogenase E1 component subunit alpha: pdha1 (100691217), 100705761, pdha1a (100709338); pyruvate dehydrogenase E1 component subunit beta: pdhb (100705334).
Step 2: 2-(alpha-Hydroxyethyl)thiamine diphosphate + Enzyme N6-(lipoyl)lysine <=> [Dihydrolipoyllysine-residue acetyltransferase] S-acetyldihydrolipoyllysine + Thiamin diphosphate (R03270, EC 1.2.4.1). Catalysed by pyruvate dehydrogenase E1 component subunit alpha: pdha1, 100705761, pdha1a; pyruvate dehydrogenase E1 component subunit beta: pdhb.
Step 3: [Dihydrolipoyllysine-residue acetyltransferase] S-acetyldihydrolipoyllysine <=> Acetyl-CoA + Enzyme N6-(dihydrolipoyl)lysine. Acetyl-CoA + Enzyme N6-(dihydrolipoyl)lysine <=> CoA + [Dihydrolipoyllysine-residue acetyltransferase] S-acetyldihydrolipoyllysine (R02569, EC 2.3.1.12). Catalysed by pyruvate dehydrogenase E2 component (dihydrolipoyllysine-residue acetyltransferase): dlat (100710143).
Alternative to steps 1-3: Pyruvate => Acetyl-CoA. Pyruvate + CoA + NAD+ <=> Acetyl-CoA + CO2 + NADH + H+ (R00209, EC 1.2.1.104). Catalysed by pyruvate dehydrogenase E1 component subunit alpha: pdha1, 100705761, pdha1a; pyruvate dehydrogenase E1 component subunit beta: pdhb; dihydrolipoyl dehydrogenase: dld (100705559); pyruvate dehydrogenase E2 component (dihydrolipoyllysine-residue acetyltransferase): dlat.
Step 4: Enzyme N6-(dihydrolipoyl)lysine <=> Enzyme N6-(lipoyl)lysine. Enzyme N6-(dihydrolipoyl)lysine + NAD+ <=> Enzyme N6-(lipoyl)lysine + NADH + H+ (R07618, EC 1.8.1.4). Catalysed by dihydrolipoyl dehydrogenase: dld.

[Further reactions]
(S)-Malate <=> Pyruvate + CO2. (S)-Malate + NADP+ <=> Pyruvate + CO2 + NADPH + H+ (R00216, EC 1.1.1.40). Catalysed by malate dehydrogenase (oxaloacetate-decarboxylating)(NADP+): me1 (100693990), me3 (100707113).
Oxaloacetate <=> (S)-Malate. (S)-Malate + NAD+ <=> Oxaloacetate + NADH + H+ (R00342, EC 1.1.1.37). Catalysed by malate dehydrogenase: 100711262, mdh1ab (100711978); malate dehydrogenase: mdh2 (100712273).
Phosphoenolpyruvate => Pyruvate. ATP + Pyruvate <=> ADP + Phosphoenolpyruvate (R00200, EC 2.7.1.40). Catalysed by pyruvate kinase: pkmb (100534543), pkma (100709925), pklr (100711399).
Acetyl phosphate => Acetate. Acetyl phosphate + H2O <=> Acetate + Orthophosphate (R00317, EC 3.6.1.7). Catalysed by acylphosphatase: 100703858, 100710803, acyp1 (100711326).
Acetate <=> Acetyl adenylate. ATP + Acetate <=> Diphosphate + Acetyl adenylate (R00316, EC 6.2.1.1). Catalysed by acetyl-CoA synthetase: acss2 (100692076), acss2l (100697261), acss1 (100705105), 100712210.
Acetyl adenylate <=> Acetyl-CoA. Acetyl adenylate + CoA <=> AMP + Acetyl-CoA (R00236, EC 6.2.1.1). Catalysed by acetyl-CoA synthetase: acss2, acss2l, acss1, 100712210.
Acetyl-CoA => Acetoacetyl-CoA. 2 Acetyl-CoA <=> CoA + Acetoacetyl-CoA (R00238, EC 2.3.1.9). Catalysed by acetyl-CoA C-acetyltransferase: acat2 (100691111), acat1 (100702912).
(S)-Malate <=> Pyruvate. (S)-Malate + NAD+ <=> Pyruvate + CO2 + NADH + H+ (R00214, EC 1.1.1.38). Catalysed by malate dehydrogenase (oxaloacetate-decarboxylating): me2 (100698053).
Pyruvate => Oxaloacetate. ATP + Pyruvate + HCO3- <=> ADP + Orthophosphate + Oxaloacetate (R00344, EC 6.4.1.1). Catalysed by pyruvate carboxylase: pcxb (100711594).
Acetyl-CoA => Malonyl-CoA. ATP + Acetyl-CoA + HCO3- <=> ADP + Orthophosphate + Malonyl-CoA (R00742, EC 6.4.1.2). Catalysed by acetyl-CoA carboxylase / biotin carboxylase 2: acacb (100711220); acetyl-CoA carboxylase / biotin carboxylase 1: acaca (100702823).
(R)-Lactate => Pyruvate. (R)-Lactate + 2 Ferricytochrome c <=> Pyruvate + 2 Ferrocytochrome c + 2 H+ (R00197, EC 1.1.2.4). Catalysed by D-lactate dehydrogenase (cytochrome): ldhd (100709132).
Phosphoenolpyruvate => Pyruvate. Nucleoside triphosphate + Pyruvate <=> NDP + Phosphoenolpyruvate (R02320, EC 2.7.1.40). Catalysed by pyruvate kinase: pkmb, pkma, pklr.
Oxaloacetate <=> Phosphoenolpyruvate. GTP + Oxaloacetate <=> GDP + Phosphoenolpyruvate + CO2 (R00431, EC 4.1.1.32). Catalysed by phosphoenolpyruvate carboxykinase (GTP): pck1 (100696099), pck2 (100706440).
Oxaloacetate <=> Phosphoenolpyruvate. ITP + Oxaloacetate <=> IDP + Phosphoenolpyruvate + CO2 (R00726, EC 4.1.1.32). Catalysed by phosphoenolpyruvate carboxykinase (GTP): pck1, pck2.
(S)-Malate <=> Fumarate. (S)-Malate <=> Fumarate + H2O (R01082, EC 4.2.1.2). Catalysed by fumarate hydratase, class II: fh (100711722).
(S)-Lactate <=> Pyruvate. (S)-Lactate + NAD+ <=> Pyruvate + NADH + H+ (R00703, EC 1.1.1.27). Catalysed by L-lactate dehydrogenase: ldha (100534427), ldhba (100694281), ldhbb (100702713).
Ethanol <=> Acetaldehyde. Ethanol + NADP+ <=> Acetaldehyde + NADPH + H+ (R00746, EC 1.1.1.2). Catalysed by alcohol dehydrogenase (NADP+): akr1a1a (100534433), akr1a1b (100697867).
Acetaldehyde <=> Acetate. Acetaldehyde + NAD+ + H2O <=> Acetate + NADH + H+ (R00710, EC 1.2.1.3). Catalysed by aldehyde dehydrogenase (NAD+): 100693723, aldh3a2b (100698670), aldh16a1 (100705854), aldh2 (100707184), 102078289; aldehyde dehydrogenase family 9 member A1: aldh9a1b (100703463), 100707441, 102082725, aldh9a1a.1 (109194280), 109196929; aldehyde dehydrogenase family 7 member A1: aldh7a1 (100699093).
Ethanol <=> Acetaldehyde. Ethanol + NAD+ <=> Acetaldehyde + NADH + H+ (R00754, EC 1.1.1.1). Catalysed by S-(hydroxymethyl)glutathione dehydrogenase / alcohol dehydrogenase: 100695823, 100702001, 100702265, 100702534, 100702802, 100706008.
(R)-S-Lactoylglutathione => (R)-Lactate. (R)-S-Lactoylglutathione + H2O <=> Glutathione + (R)-Lactate (R01736, EC 3.1.2.6). Catalysed by hydroxyacylglutathione hydrolase: 100699516, hagh (100699784).
(R)-Lactaldehyde <=> Methylglyoxal. (R)-Lactaldehyde + NAD+ <=> Methylglyoxal + NADH + H+ (R02527, EC 1.1.1.79). Catalysed by glyoxylate/hydroxypyruvate reductase: grhprb (100699147), grhpra (100707614).
(R)-S-Lactoylglutathione <=> Methylglyoxal. (R)-S-Lactoylglutathione <=> Glutathione + Methylglyoxal (R02530, EC 4.4.1.5). Catalysed by lactoylglutathione lyase: glo1 (100710103), 100710767.

[Modules complete in this genome]
Pyruvate oxidation, pyruvate => acetyl-CoA (M00307)
